# Citrate cycle (TCA cycle) - Ruoffia tabacinasalis
KEGG pathway rtf00020
Organism: Ruoffia tabacinasalis (Prokaryotes > Bacteria > Bacilli > Ruoffia)
Derived from the reference map by orthology, which does not show that the pathway is active here.
Only part of this genome's gene assignments is listed here.
Class: Metabolism > Carbohydrate metabolism

The citrate cycle (TCA cycle, Krebs cycle) is an important aerobic pathway for the final steps of the oxidation of carbohydrates and fatty acids. The cycle starts with acetyl-CoA, the activated form of acetate, derived from glycolysis and pyruvate oxidation for carbohydrates and from beta oxidation of fatty acids. The two-carbon acetyl group in acetyl-CoA is transferred to the four-carbon compound of oxaloacetate to form the six-carbon compound of citrate. In a series of reactions two carbons in citrate are oxidized to CO2 and the reaction pathway supplies NADH for use in the oxidative phosphorylation and other metabolic processes. The pathway also supplies important precursor metabolites including 2-oxoglutarate. At the end of the cycle the remaining four-carbon part is transformed back to oxaloacetate. According to the genome sequence data, many organisms seem to lack genes for the full cycle, but contain genes for specific segments.

## Reactions
  Enzyme N6-(dihydrolipoyl)lysine <=> Enzyme N6-(lipoyl)lysine. Enzyme N6-(dihydrolipoyl)lysine + NAD+ <=> Enzyme N6-(lipoyl)lysine + NADH + H+ (R07618, EC 1.8.1.4). Catalysed by dihydrolipoyl dehydrogenase: lpdA (VQP54_11675).
  Pyruvate + Thiamin diphosphate => 2-(alpha-Hydroxyethyl)thiamine diphosphate. Pyruvate + Thiamin diphosphate <=> 2-(alpha-Hydroxyethyl)thiamine diphosphate + CO2 (R00014, EC 1.2.4.1). Catalysed by pyruvate dehydrogenase E1 component subunit alpha: pdhA (VQP54_11660).
  2-(alpha-Hydroxyethyl)thiamine diphosphate + Enzyme N6-(lipoyl)lysine <=> [Dihydrolipoyllysine-residue acetyltransferase] S-acetyldihydrolipoyllysine + Thiamin diphosphate (R03270, EC 1.2.4.1). Catalysed by pyruvate dehydrogenase E1 component subunit alpha: pdhA.
  Oxaloacetate => Phosphoenolpyruvate. ATP + Oxaloacetate <=> ADP + Phosphoenolpyruvate + CO2 (R00341, EC 4.1.1.49). Catalysed by phosphoenolpyruvate carboxykinase (ATP): VQP54_03545.
